Hippo signaling pathway - fly - Physeter macrocephalus (sperm whale)
KEGG pathway pcad04391
Organism: Physeter macrocephalus (sperm whale) (Eukaryotes > Animals > Mammals > Artiodactyla)
The steps and any description are KEGG's general ones. This genome's genes are matched to them by orthology.
Class: Environmental Information Processing > Signal transduction

## Interactions and regulation (reference wiring, genes placed by orthology)
  Key: -> activation, -| inhibition, => induced expression, =| repressed expression, --- binding, -+- dissociation, ..> indirect effect, -/- lost interaction, ... state change.
  FJX1 -| DCHS2/DCHS1
  DCHS2/DCHS1 --- FAT4
  CSNK1E -> FAT4 (phosphorylation)
  LIX1L -> FAT4
  LLGL1/LLGL2 -| PRKCI
  PRKCI -> RASSF2/RASSF4 (indirect effect)
  RASSF2/RASSF4 -| STK3
  STK3 -> LATS1/LATS2; MOB1B/MOB1A/112062700 [MOB1] (phosphorylation)
  LATS1/LATS2 -| YAP1 (phosphorylation)
  ACTG1/102988905 [ACTB_G1]/112063645 [ACTB_G1] -| LATS1/LATS2 (indirect effect)
  RERE --- FAT4
  FJX1 -> FAT4
  TP63 -> STK3
  MAPK9/MAPK10/MAPK8 -| LATS1/LATS2 (indirect effect)
  NF2 --- WWC1
  NF2 -> SAV1
  WWC1 -> SAV1
  the complex of YAP1 + TEAD2/TEAD3/TEAD4 => CCNE1/CCNE2; MYC; WWC1; FJX1; CRB2/CRB1; WNT1
  CRB2/CRB1 --- CRB2/CRB1
  WTIP group (WTIP, LIMD1, 102983581 [AJUBA], 112062236 [AJUBA]) -| SAV1; LATS1/LATS2
  LLGL1/LLGL2 -| YAP1 (indirect effect)
  the complex of TSHZ2/TSHZ3/TSHZ1 + YAP1 => MYC

## Genes
  WNT1 (102983530): proto-oncogene Wnt-1 [K03209]
  PPP2R1A (102992184): serine/threonine-protein phosphatase 2A 65 kDa regulatory subunit A alpha isoform isoform X2 [K03456]
  PPP2R1B (102992659): serine/threonine-protein phosphatase 2A 65 kDa regulatory subunit A beta isoform isoform X1 [K03456]
  PARD3 (102990471): partitioning defective 3 homolog isoform X1 [K04237]
  PPP2R2D (102976080): serine/threonine-protein phosphatase 2A 55 kDa regulatory subunit B delta isoform isoform X1 [K04354]
  PPP2R2B (102982040): serine/threonine-protein phosphatase 2A 55 kDa regulatory subunit B beta isoform isoform X1 [K04354]
  PPP2R2C (102985759): protein phosphatase 2, regulatory subunit B, gamma isoform X1 [K04354]
  PPP2R2A (102993492): serine/threonine-protein phosphatase 2A 55 kDa regulatory subunit B alpha isoform isoform X3 [K04354]
  MYC (102988128): myc proto-oncogene protein [K04377]
  PPP2CB (102974912): serine/threonine-protein phosphatase 2A catalytic subunit beta isoform [K04382; EC 3.1.3.16]
  PPP2CA (102993796): serine/threonine-protein phosphatase 2A catalytic subunit alpha isoform [K04382; EC 3.1.3.16]
  STK3 (102973938): serine/threonine-protein kinase 3 isoform X2 [K04412]
  MAPK9 (102977417): mitogen-activated protein kinase 9 isoform X1 [K04440; EC 2.7.11.24]
  MAPK10 (102984741): mitogen-activated protein kinase 10 [K04440; EC 2.7.11.24]
  MAPK8 (102996353): mitogen-activated protein kinase 8 isoform X3 [K04440; EC 2.7.11.24]
  SMAD1 (102995806): mothers against decapentaplegic homolog 1 [K04676]
  RERE (102982132): LOW QUALITY PROTEIN: arginine-glutamic acid dipeptide repeats protein [K05628]
  ACTG1 (102988048): actin, cytoplasmic 2 [K05692]
  102988905: actin, cytoplasmic 1 [K05692]
  112063645: actin, cytoplasmic 1 isoform X2 [K05692]
  PRKCI (102982085): protein kinase C iota type isoform X3 [K06069; EC 2.7.11.13]
  PALS1 (102976738): protein PALS1 isoform X1 [K06091]
  PARD6B (102974585): partitioning defective 6 homolog beta isoform X1 [K06093]
  PARD6G (102981214): partitioning defective 6 homolog gamma [K06093]
  PARD6A (102994511): partitioning defective 6 homolog alpha [K06093]
  LLGL1 (102981425): lethal(2) giant larvae protein homolog 1 isoform X6 [K06094]
  LLGL2 (102983675): LLGL scribble cell polarity complex component 2 isoform X6 [K06094]
  MPDZ (102996813): multiple PDZ domain protein [K06095]
  CCNE1 (102980091): G1/S-specific cyclin-E1 [K06626]
  CCNE2 (102988829): G1/S-specific cyclin-E2 isoform X1 [K06626]
  YWHAE (102982286): 14-3-3 protein epsilon isoform X1 [K06630]
  MOB1B (102976336): MOB kinase activator 1B isoform X1 [K06685]
  MOB1A (102977616): MOB kinase activator 1A [K06685]
  112062700: MOB kinase activator 1 [K06685]
  LATS1 (102983240): serine/threonine-protein kinase LATS1 isoform X1 [K08791; EC 2.7.11.1]
  LATS2 (102991681): serine/threonine-protein kinase LATS2 [K08791; EC 2.7.11.1]
  CSNK1E (102981665): casein kinase I isoform X1 [K08960; EC 2.7.11.1]
  TSHZ2 (102978498): teashirt homolog 2 [K09236]
  TSHZ3 (102985312): teashirt homolog 3 isoform X1 [K09236]
  TSHZ1 (102987643): teashirt homolog 1 [K09236]
  TEAD2 (102979327): transcriptional enhancer factor TEF-4 isoform X3 [K09448]
  TEAD3 (102989182): transcriptional enhancer factor TEF-5 isoform X1 [K09448]
  TEAD4 (102992228): transcriptional enhancer factor TEF-3 isoform X2 [K09448]
  RASSF2 (102985784): ras association domain-containing protein 2 [K09851]
  RASSF4 (102989186): ras association domain-containing protein 4 isoform X1 [K09851]
  TP63 (102996708): tumor protein 63 isoform X1 [K10149]
  DLG1 (102986766): disks large homolog 1 isoform X4 [K12076]
  SCRIB (102976731): protein scribble homolog isoform X6 [K16175]
  YWHAQ (102977339): LOW QUALITY PROTEIN: 14-3-3 protein theta [K16197]
  102984179: 14-3-3 protein beta/alpha-like [K16197]
  YWHAB (102984255): LOW QUALITY PROTEIN: 14-3-3 protein beta/alpha [K16197]
  102993808: LOW QUALITY PROTEIN: 14-3-3 protein zeta/delta-like [K16197]
  112067524: LOW QUALITY PROTEIN: 14-3-3 protein beta/alpha-like [K16197]
  DCHS2 (102991213): protocadherin-23 isoform X1 [K16507]
  DCHS1 (102994579): protocadherin-16 isoform X1 [K16507]
  FAT4 (102983297): protocadherin Fat 4 [K16669]
  LIX1L (102988259): LIX1-like protein [K16673]
  FJX1 (102974057): four-jointed box protein 1 [K16674]
  102985372: palmitoyltransferase ZDHHC18 [K16675; EC 2.3.1.225]
  ZDHHC14 (102986735): palmitoyltransferase ZDHHC14 isoform X1 [K16675; EC 2.3.1.225]
  LPP (102976834): lipoma-prefererred partner [K16676]
  CRB2 (102988991): protein crumbs [K16681]
  CRB1 (102991830): protein crumbs [K16681]
  102983581: LIM domain-containing protein ajuba [K16682]
  WTIP (102985045): Wilms tumor protein 1-interacting protein [K16682]
  LIMD1 (102994815): LIM domain-containing protein 1 isoform X1 [K16682]
  112062236: LIM domain-containing protein ajuba-like isoform X1 [K16682]
  NF2 (102973470): merlin [K16684]
  WWC1 (102973641): protein KIBRA isoform X1 [K16685]
  SAV1 (102981231): protein salvador homolog 1 [K16686]
  YAP1 (102981362): transcriptional coactivator YAP1 isoform X1 [K16687]
  DLG5 (102975483): discs large protein 5 [K24050]
